Pathway: RNA polymerase - Corynebacterium falsenii
KEGG pathway cfn03020
Organism: Corynebacterium falsenii (Prokaryotes > Bacteria > Actinomycetota > Corynebacterium)
The steps and any description are KEGG's general ones. This genome's genes are matched to them by orthology.
Class: Genetic Information Processing > Transcription

Genes:
- CFAL_10320: DNA-directed RNA polymerase subunit beta [K03043; EC 2.7.7.6]
- CFAL_10315: DNA-directed RNA polymerase subunit beta' [K03046; EC 2.7.7.6]
- CFAL_09940: DNA-directed RNA polymerase subunit alpha [K03040; EC 2.7.7.6]
- CFAL_05705: DNA-directed RNA polymerase subunit omega [K03060; EC 2.7.7.6]
